MapMan bin: Protein biosynthesis > ribosome biogenesis > small ribosomal subunit (SSU) > SSU proteome > component eS7
Species: Oryza sativa Japonica Group
Database: MapMan bin assignment (MapMan store resource 541)
Identifier: 17.1.3.1.9
Parent bin: Protein biosynthesis > ribosome biogenesis > small ribosomal subunit (SSU) > SSU proteome

Genes assigned to this bin (4):
- LOC4332545 (small ribosomal subunit protein eS7-like)
- LOC4332546 (small ribosomal subunit protein eS7-like)
- LOC4338485 (40S ribosomal protein S7-like)
- LOC_Os02g21900
